# DNA damage response > nucleotide excision repair (NER) > global genome nucleotide excision repair (GG-NER) > multifunctional centrin (CEN1/2)

Organism: Chlamydomonas reinhardtii
Source: MapMan bin assignment (PLAZA 5.0)

Genes assigned to this bin (1):
- CHLRE_11g468450v5 (uncharacterized protein)

Identifier: 14.6.1.1
Parent bin: DNA damage response > nucleotide excision repair (NER) > global genome nucleotide excision repair (GG-NER)
